Pyrimidine degradation in Candidatus Electrothrix communis

Genome GCA_030644725.1 (Thermodesulfobacteriota); 2 of 7 orthologous groups present.

- PncA, Ureidoacrylate amidohydrolase (COG1335; EC 3.5.1.110): QTN59_15725 (WLE96122.1, 187 aa)
  (1) (Z)-3-ureidoacrylate + H2O + H(+) = (Z)-3-aminoacrylate + NH4(+) + CO2. (2) (Z)-2-methylureidoacrylate + H2O + H(+) = (Z)-2-methylaminoacrylate + NH4(+) + CO2
- NfnB, Malonic semialdehyde reductase (COG0778; EC 1.1.1.298): QTN59_14125 (WLE95811.1, 180 aa), QTN59_15090 (WLE95998.1, 189 aa), QTN59_15970 (WLE96169.1, 220 aa), QTN59_19615 (WLE96873.1, 217 aa)
  3-hydroxypropanoate + NADP(+) = 3-oxopropanoate + NADPH + H(+)
Not found in this genome: SsuD (COG2141), RidA (COG0251), YdfG (COG4221), RutF (COG1853), UraA (COG2233)
